5-phospho-alpha-D-ribose 1-diphosphate biosynthesis in Geomonas silvestris

Class: Metabolic intermediate biosynthesis. Proteins placed by automatic annotation (unreviewed entries).

Sub-pathway: 5-phospho-alpha-D-ribose 1-diphosphate from D-ribose 5-phosphate (route I)
Step 1 of 1: ribose-phosphate diphosphokinase (EC 2.7.6.1). Genes: prsA (GMST_34660, A0A6V8MM69)
  D-ribose 5-phosphate + ATP = 5-phospho-alpha-D-ribose 1-diphosphate + AMP + H(+) [RHEA:15609]
